Prephenate biosynthesis in Zhongshania aliphaticivorans

Class: Metabolic intermediate biosynthesis. Proteins placed by automatic annotation (unreviewed entries).

Sub-pathway: prephenate from chorismate
Step 1 of 1: chorismate mutase (EC 5.4.99.5); prephenate dehydratase (EC 4.2.1.51). Genes: pheA (IHBHHGIJ_01130, A0A5S9NAN5)
  chorismate = prephenate [RHEA:13897]
  prephenate + H(+) = 3-phenylpyruvate + CO2 + H2O [RHEA:21648]
